A KEGG organism pathway
Organism: Desulfolithobacter dissulfuricans (Prokaryotes > Bacteria > Thermodesulfobacteriota > Desulfolithobacter)
The steps and any description are KEGG's general ones. This genome's genes are matched to them by orthology.

Reaction sequence 1 (genes listed for only part of it)
Step 1: L-Aspartate => 4-Phospho-L-aspartate. ATP + L-Aspartate <=> ADP + 4-Phospho-L-aspartate (R00480, EC 2.7.2.4). Catalysed by aspartate kinase: GF1_14520.
Step 2: 4-Phospho-L-aspartate => L-Aspartate 4-semialdehyde. L-Aspartate 4-semialdehyde + Orthophosphate + NADP+ <=> 4-Phospho-L-aspartate + NADPH + H+ (R02291, EC 1.2.1.11). Catalysed by aspartate-semialdehyde dehydrogenase: asd (GF1_05050).
Step 3: L-Aspartate 4-semialdehyde <=> L-Homoserine. L-Homoserine + NAD+ <=> L-Aspartate 4-semialdehyde + NADH + H+ (R01773, EC 1.1.1.3). Catalysed by homoserine dehydrogenase: GF1_02100. Alternatively: L-Homoserine + NADP+ <=> L-Aspartate 4-semialdehyde + NADPH + H+ (R01775, EC 1.1.1.3). Catalysed by homoserine dehydrogenase: GF1_02100.
Step 4: L-Homoserine => O-Phospho-L-homoserine. Reaction R01771. No gene is listed for this step.
Step 5: O-Phospho-L-homoserine => L-Threonine. O-Phospho-L-homoserine + H2O <=> L-Threonine + Orthophosphate (R01466, EC 4.2.3.1). Catalysed by threonine synthase: thrC (GF1_04700).

Reaction sequence 2 (genes listed for only part of it)
Step 1: 3-Phospho-D-glycerate <=> 3-Phosphonooxypyruvate. 3-Phospho-D-glycerate + NAD+ <=> 3-Phosphonooxypyruvate + NADH + H+ (R01513, EC 1.1.1.95). Catalysed by D-3-phosphoglycerate dehydrogenase / 2-oxoglutarate reductase: GF1_05530, serA (GF1_13030).
Step 2: 3-Phosphonooxypyruvate <=> O-Phospho-L-serine. O-Phospho-L-serine + 2-Oxoglutarate <=> 3-Phosphonooxypyruvate + L-Glutamate (R04173, EC 2.6.1.52). Catalysed by phosphoserine aminotransferase: GF1_14500.
Step 3: O-Phospho-L-serine => L-Serine. Reaction R00582. No gene is listed for this step.

Further reactions
* Glycine <=> L-Serine. 5,10-Methylenetetrahydrofolate + Glycine + H2O <=> Tetrahydrofolate + L-Serine (R00945, EC 2.1.2.1). Catalysed by glycine hydroxymethyltransferase: GF1_10340.
* L-Serine => Pyruvate. L-Serine <=> Pyruvate + Ammonia (R00220, EC 4.3.1.19). Catalysed by threonine dehydratase: GF1_18540.
* L-Allothreonine => L-2-Amino-3-oxobutanoic acid. L-Allothreonine + NADP+ <=> L-2-Amino-3-oxobutanoic acid + NADPH + H+ (R10851, EC 1.1.1.381). Catalysed by 3-hydroxy acid dehydrogenase / malonic semialdehyde reductase: GF1_02560.
* L-Threonine => 2-Oxobutanoate. L-Threonine <=> 2-Oxobutanoate + Ammonia (R00996, EC 4.3.1.19). Catalysed by threonine dehydratase: GF1_18540.
* L-Serine => Phosphatidylserine. CDP-diacylglycerol + L-Serine <=> CMP + Phosphatidylserine (R01800, EC 2.7.8.8). Catalysed by CDP-diacylglycerol---serine O-phosphatidyltransferase: pssA (GF1_20160).
* L-Serine => L-Tryptophan. L-Serine + Indoleglycerol phosphate <=> L-Tryptophan + D-Glyceraldehyde 3-phosphate + H2O (R02722, EC 4.2.1.20). Catalysed by tryptophan synthase beta chain: trpB_1 (GF1_11280); tryptophan synthase beta chain: trpB_2 (GF1_15680).
* D-Glycerate => 2-Phospho-D-glycerate. D-Glycerate + ATP <=> 2-Phospho-D-glycerate + ADP (R08572, EC 2.7.1.165). Catalysed by glycerate 2-kinase: GF1_27120.
* 2-Phospho-D-glycerate <=> 3-Phospho-D-glycerate (R01518, EC 5.4.2.12). Catalysed by 2,3-bisphosphoglycerate-independent phosphoglycerate mutase: gpmI (GF1_04690); 2,3-bisphosphoglycerate-independent phosphoglycerate mutase: apgM (GF1_02110).

The pathway described above: Glycine, serine and threonine metabolism - Desulfolithobacter dissulfuricans
KEGG pathway ddu00260
Class: Metabolism > Amino acid metabolism
